L-arabinose degradation via L-ribulose in Agromyces fucosus

Class: Carbohydrate degradation. Proteins placed by automatic annotation (unreviewed entries).

Sub-pathway: D-xylulose 5-phosphate from L-arabinose (bacterial route)
Step 1 of 3: L-arabinose isomerase (EC 5.3.1.4). Genes: araA (ESP57_07635, A0A4Q2JL38)
  beta-L-arabinopyranose = L-ribulose [RHEA:14821]
